Organism: Oryza sativa ssp. japonica
Source: MapMan bin assignment (PLAZA 5.0)

Genes assigned to this bin (1):
- LOC4333340 (arabinosyltransferase XEG113)

MapMan bin: Cell wall organisation > cell wall proteins > hydroxyproline-rich glycoprotein activities > extensin activities > extensin glycosylation > extensin beta-1,3-arabinofuranosyltransferase (XEG113)
Identifier: 21.4.1.3.3.3
Parent bin: Cell wall organisation > cell wall proteins > hydroxyproline-rich glycoprotein activities > extensin activities > extensin glycosylation
